Organism: Oscillatoria nigro-viridis PCC 7112, genome GCF_000317475.1 (Cyanobacteriota); 2 of 4 orthologous groups of one pathway present.

- SerA, Phosphoglycerate dehydrogenase (COG0111; EC 1.1.1.95): OSC7112_RS24925 (WP_015178496.1, 527 aa)
  (2R)-3-phosphoglycerate + NAD(+) = 3-phosphooxypyruvate + NADH + H(+)
- GlyA, Glycine/serine hydroxymethyltransferase (COG0112; EC 2.1.2.1): OSC7112_RS11790 (WP_015176110.1, 427 aa)
  (6R)-5,10-methylene-5,6,7,8-tetrahydrofolate + glycine + H2O = (6S)-5,6,7,8-tetrahydrofolate + L-serine
Not found in this genome: SerC (COG1932), SerB (COG0560)

Pathway or system: Serine biosynthesis.
